Organism: Arthrobacter psychrolactophilus. Proteins placed by automatic annotation (unreviewed entries).

Member: cytochrome-c oxidase (EC 7.1.1.9). Genes: ctaD (CVS30_12730, A0A2V5IMU7)
  4 Fe(II)-[cytochrome c] + O2 + 8 H(+)(in) = 4 Fe(III)-[cytochrome c] + 2 H2O + 4 H(+)(out) [RHEA:11436]

Pathway: oxidative phosphorylation (energy metabolism) in Arthrobacter psychrolactophilus.
